A KEGG organism pathway
Organism: Ruminococcus lactaris (Prokaryotes > Bacteria > Clostridia > Mediterraneibacter)
Derived from the reference map by orthology, which does not show that the pathway is active here.

Reactions:
Succinate + Quinone => Fumarate + Hydroquinone. Quinone + Succinate <=> Hydroquinone + Fumarate (R02164, EC 1.3.5.1). Catalysed by succinate dehydrogenase flavoprotein subunit: NQ541_00280; succinate dehydrogenase iron-sulfur subunit: NQ541_00285.
Ubiquinone + NADH + H+ => Ubiquinol + NAD+. Ubiquinone + NADH + H+ + 4 H+ <=> Ubiquinol + NAD+ + 4 H+ (R11945, EC 7.1.1.2). Catalysed by NADH-quinone oxidoreductase subunit E: NQ541_11710; NADH-quinone oxidoreductase subunit F: nuoF (NQ541_11705); NADH-quinone oxidoreductase subunit G: NQ541_11700.

Other genes on the map:
atpA (NQ541_01390): F0F1 ATP synthase subunit alpha [K02111; EC 7.1.2.2, 7.2.2.1]
atpD (NQ541_01400): F0F1 ATP synthase subunit beta [K02112; EC 7.1.2.2, 7.2.2.1]
atpG (NQ541_01395): ATP synthase F1 subunit gamma [K02115]
atpC (NQ541_01405): ATP synthase F1 subunit epsilon [K02114]
atpE (NQ541_01375): ATP synthase F0 subunit C [K02110]
NQ541_10935: V-type ATP synthase subunit A [K02117; EC 7.1.2.2, 7.2.2.1]
NQ541_10940: V-type ATP synthase subunit B [K02118]
NQ541_10945: V-type ATP synthase subunit D [K02120]
NQ541_10925: V-type ATP synthase subunit F [K02122]
NQ541_10915: ATPase [K02123]
NQ541_10920: ATP synthase subunit C [K02124]
NQ541_04240: putative manganese-dependent inorganic diphosphatase [K15986; EC 3.6.1.1]
ppk1 (NQ541_08275): polyphosphate kinase 1 [K00937; EC 2.7.4.1]
ppk1 (NQ541_07110): polyphosphate kinase 1 [K00937; EC 2.7.4.1]

The pathway described above: Oxidative phosphorylation - Ruminococcus lactaris
KEGG pathway rlr00190
Class: Metabolism > Energy metabolism
